# Selenocompound metabolism - Polyodon spathula (Mississippi paddlefish)
KEGG pathway pspa00450
Organism: Polyodon spathula (Mississippi paddlefish) (Eukaryotes > Animals > Fishes > other Actinopterygii)
Genes are placed on KEGG's reference pathway by orthology. The organism may not use every step.
Class: Metabolism > Metabolism of other amino acids

Reactions
  L-Selenocysteine => L-Alanine + Hydrogen selenide. L-Selenocysteine + Reduced acceptor <=> Hydrogen selenide + L-Alanine + Acceptor (R03599, EC 4.4.1.16). Catalysed by selenocysteine lyase: scly (121323570).
  Hydrogen selenide => Selenophosphoric acid. ATP + Hydrogen selenide + H2O <=> AMP + Selenophosphoric acid + Orthophosphate (R03595, EC 2.7.9.3). Catalysed by selenide, water dikinase: 121305513, 121318208, 121319924, 121328773.
  O-Phosphoseryl-tRNA(Sec) + Selenophosphoric acid => L-Selenocysteinyl-tRNA(Sec). O-Phosphoseryl-tRNA(Sec) + Selenophosphoric acid + H2O <=> L-Selenocysteinyl-tRNA(Sec) + 2 Orthophosphate (R08224, EC 2.9.1.2). Catalysed by O-phospho-L-seryl-tRNASec:L-selenocysteinyl-tRNA synthase: 121329705.
  Selenate => Adenylyl selenate. ATP + Selenate <=> Diphosphate + Adenylyl selenate (R04929, EC 2.7.7.4). Catalysed by 3'-phosphoadenosine 5'-phosphosulfate synthase: 121296422, 121321805, 121322490, 121325779.
  Se-Methyl-L-selenocysteine => Methaneselenol. Se-Methyl-L-selenocysteine + H2O <=> Pyruvate + Ammonia + Methaneselenol (R09366, EC 4.4.1.1, 4.4.1.13). Catalysed by kynurenine---oxoglutarate transaminase / cysteine-S-conjugate beta-lyase / glutamine---phenylpyruvate transaminase: kyat1 (121309726), 121327307; cystathionine gamma-lyase: 121330872.
  Se-Methyl-L-selenocysteine => Methylselenopyruvate. Se-Methyl-L-selenocysteine + 4-Methylthio-2-oxobutanoic acid <=> Methylselenopyruvate + L-Methionine (R09373, EC 2.6.1.-). Catalysed by kynurenine---oxoglutarate transaminase / cysteine-S-conjugate beta-lyase / glutamine---phenylpyruvate transaminase: kyat1, 121327307.
  L-Selenocystathionine => Selenohomocysteine. L-Selenocystathionine + H2O <=> Selenohomocysteine + Ammonia + Pyruvate (R04941, EC 4.4.1.13). Catalysed by kynurenine---oxoglutarate transaminase / cysteine-S-conjugate beta-lyase / glutamine---phenylpyruvate transaminase: kyat1, 121327307.
  Selenohomocysteine => L-Selenomethionine. Selenohomocysteine + 5-Methyltetrahydropteroyltri-L-glutamate <=> L-Selenomethionine + Tetrahydropteroyltri-L-glutamate (R09365, EC 2.1.1.13). Catalysed by 5-methyltetrahydrofolate--homocysteine methyltransferase: mtr (121316739).
  L-Selenomethionine => Methaneselenol. L-Selenomethionine + H2O <=> Methaneselenol + Ammonia + 2-Oxobutanoate (R04770, EC 4.4.1.1). Catalysed by cystathionine gamma-lyase: 121330872.
  L-Selenomethionine => Selenomethionyl-tRNA(Met). ATP + L-Selenomethionine + tRNA(Met) <=> AMP + Diphosphate + Selenomethionyl-tRNA(Met) (R04773, EC 6.1.1.10). Catalysed by methionyl-tRNA synthetase: 121295315, mars1 (121308979), 121318792.
  Selenite => Hydrogen selenide. Hydrogen selenide + 3 NADP+ + 3 H2O <=> Selenite + 3 NADPH + 5 H+ (R03596, EC 1.8.1.9). Catalysed by thioredoxin reductase (NADPH): 121297113, 121298133, 121299763, 121318474, 121319625, 121329070.
  L-Seryl-tRNA(Sec) => O-Phosphoseryl-tRNA(Sec). L-Seryl-tRNA(Sec) + ATP <=> O-Phosphoseryl-tRNA(Sec) + ADP (R08223, EC 2.7.1.164). Catalysed by O-phosphoseryl-tRNA(Sec) kinase: 121326124.
  Methylselenic acid => Methaneselenol. 2 NADPH + 2 H+ + Methylselenic acid <=> 2 NADP+ + 2 H2O + Methaneselenol (R09372, EC 1.8.1.9). Catalysed by thioredoxin reductase (NADPH): 121297113, 121298133, 121299763, 121318474, 121319625, 121329070.
